Methionine Metabolism in Paenibacillus larvae subsp larvae ATCC 9545
Subsystem of EMBL GEMs Paenibacillus larvae subsp larvae ATCC 9545, a genome-scale metabolic model of Paenibacillus larvae subsp larvae ATCC 9545. It holds 14 reactions and 13 genes.
The model file names no subsystems; reactions are grouped by the subsystem or pathway that their identifiers have in BiGG, VMH, KEGG or MetaCyc, so a group may be only a fragment of its pathway.

1. 1 2 dihydroxy 3 keto 5 methylthiopentene dioxygenase  2 keto 4 methylthiobutyrate
   O2 + 1 2 dihydroxy 3 keto 5 methylthiopentene -> Formate + 2-keto-4-methylthiobutyrate  (cytosol)
   Genes: WP_023484144.1

2. Homoserine O trans acetylase, EC 2.3.1.31
   Acetyl-CoA + L-Homoserine <-> CoA + O Acetyl L homoserine  (cytosol)
   Genes: WP_036656460.1 or WP_036657521.1

3. O acetylhomoserine  thiol  lyase, EC 2.5.1.49
   Hydrogen sulfide + O Acetyl L homoserine -> Acetate + H+ + L-Homocysteine  (cytosol)
   Genes: WP_036656460.1

4. Adenosylhomocysteinase, EC 3.3.1.1
   S-Adenosyl-L-homocysteine + H2O <-> Adenosine + L-Homocysteine  (cytosol)
   Genes: WP_023483721.1

5. Cystathionine beta synthase, EC 4.2.1.22
   L-Homocysteine + L-Serine -> L-Cystathionine + H2O  (cytosol)
   Genes: WP_023485317.1

6. Cystathionine b-lyase, EC 4.4.1.8
   L-Cystathionine + H2O -> L-Homocysteine + Ammonium + Pyruvate  (cytosol)
   Genes: WP_023483556.1 or WP_023483773.1 or WP_023484421.1

7. Methionine synthase, EC 2.1.1.13
   5-Methyltetrahydrofolate + L-Homocysteine -> H+ + L-Methionine + 5,6,7,8-Tetrahydrofolate  (cytosol)
   Genes: WP_023484145.1 or WP_023484609.1

8. Methionine adenosyltransferase, EC 2.5.1.6
   ATP + H2O + L-Methionine -> S-Adenosyl-L-methionine + Phosphate + Diphosphate  (cytosol)
   Genes: WP_077585137.1

9. Cytosine 5 methyltransferase, EC 2.1.1.37
   S-Adenosyl-L-methionine + Cytosine <-> S-Adenosyl-L-homocysteine + H+ + 5-Methylcytosine  (cytosol)
   Genes: WP_023485385.1

10. S-adenosylhomocysteine nucleosidase, EC 3.2.2.9
   S-Adenosyl-L-homocysteine + H2O -> Adenine + S-Ribosyl-L-homocysteine  (cytosol)
   Genes: WP_023483036.1

11. METS, EC 2.1.1.13
   5-Methyltetrahydrofolate + L-Homocysteine -> L-Methionine + 5,6,7,8-Tetrahydrofolate  (cytosol)
   Genes: WP_023484145.1

12. Homoserine O-succinyltransferase, EC 2.3.1.46
   L-Homoserine + Succinyl-CoA -> CoA + O-Succinyl-L-homoserine  (cytosol)
   Genes: WP_036657521.1

13. O-succinylhomoserine lyase (L-cysteine), EC 2.5.1.48
   L-Cysteine + O-Succinyl-L-homoserine -> L-Cystathionine + H+ + Succinate  (cytosol)
   Genes: WP_036656460.1

14. O-succinylhomoserine lyase (H2S), EC 2.5.1.48
   Hydrogen sulfide + O-Succinyl-L-homoserine -> H+ + L-Homocysteine + Succinate  (cytosol)
   Genes: WP_036656460.1